EMBL GEMs Apibacter mensalis R 53146: genome-scale metabolic model of Apibacter mensalis R 53146
Built automatically with CarveMe from the RefSeq genome (Machado et al. 2018, PMID 30192979).

The model has 1261 reactions, 946 metabolites and 437 genes. Metabolites by compartment: cytosol 648, periplasm 161, extracellular space 137.
The model file names no subsystems; reactions are grouped by the subsystem or pathway that their identifiers have in BiGG, VMH, KEGG or MetaCyc, so a group may be only a fragment of its pathway.

Subsystems (reactions, genes):
- Exchange and demand reactions: 136, 0
- Cell Envelope Biosynthesis: 118, 29
- Transport, Inner Membrane: 107, 34
- Cofactor and Prosthetic Group Biosynthesis: 98, 71
- Nucleotide Salvage Pathway: 86, 34
- Transport, Outer Membrane Porin: 76, 4
- Glycerophospholipid metabolism: 68, 6
- Transport: 60, 25
- Alternate Carbon Metabolism: 44, 28
- Transport, extracellular: 42, 13
- Inorganic Ion Transport and Metabolism: 20, 9
- Arginine and proline metabolism: 19, 15
- Methionine Metabolism: 19, 10
- Tyrosine, Tryptophan, and Phenylalanine Metabolism: 19, 18
- Purine and Pyrimidine Biosynthesis: 18, 11
- Glycolysis / Gluconeogenesis: 16, 22
- Valine, leucine, and isoleucine metabolism: 15, 10
- Lipopolysaccharide Biosynthesis / Recycling: 15, 13
- Membrane Lipid Metabolism: 14, 8
- Cysteine Metabolism: 13, 14
- Threonine and Lysine Metabolism: 13, 12
- Histidine metabolism: 11, 8
- Folate Metabolism: 11, 8
- Pentose phosphate pathway: 11, 8
- Murein Recycling: 10, 9
- Reactions with no subsystem: 10, 7
- Citric Acid Cycle: 9, 12
- Glycine and Serine Metabolism: 9, 6
- Membrane Metabolism: 9, 3
- Transport, Outer Membrane: 8, 3
- 4 hydroxyphenylacetate catabolism: 7, 2
- Alanine and Aspartate Metabolism: 7, 7
- Aromatic Compounds Degradation, B Ketoadipate pathway: 6, 1
- Oxidative Phosphorylation: 6, 7
- Pyruvate metabolism: 5, 4
- Nitrogen metabolism: 5, 3
- Amino acids and related molecules: 5, 4
- Lysine biosynthesis: 4, 2
- Pyrimidine metabolism: 4, 3
- Xylan Metabolism: 4, 2
- Glutamate metabolism: 4, 5
- Glycine, serine, alanine, and threonine metabolism: 4, 3
- Anaplerotic Reactions: 4, 5
- Riboflavin metabolism: 3, 3
- Nucleotide Metabolism: 3, 3
- Purine metabolism: 3, 1
- Fatty Acid Metabolism: 3, 0
- Sterol Biosynthesis: 3, 1
- Fatty acid synthesis: 3, 2
- Energy Metabolism: 3, 1
- Galactose metabolism: 3, 0
- Glyoxylate and dicarboxylate metabolism: 3, 2
- Murein Biosynthesis: 3, 4
- NAD Metabolism: 3, 3
- TCA cycle: 2, 3
- Amino Acid Metabolism: 2, 3
- Membrane bioenergetics: 2, 1
- Pyrimidine catabolism: 2, 1
- Polyprenyl Metabolism: 2, 1
- Central Metabolism: 2, 4
- Glucan Metabolism: 2, 2
- Methylglyoxal Metabolism: 2, 1
- Biomass and maintenance functions: 2, 3
- Gluconeogenesis: 2, 1
- Respiration: 2, 2
- Vitamins and Cofactor Biosynthesis: 2, 2
- Ubiquinone and other terpenoid-quinone biosynthesis: 1, 1
- Benzoate degradation: 1, 0
- Nucleotides and nucleic acids: 1, 1
- Nucleotides: 1, 1
- IMP Biosynthesis: 1, 0
- Glycerolipid metabolism: 1, 2
- Redox Metabolism: 1, 1
- Phenylalanine, tyrosine and tryptophan biosynthesis: 1, 2
- Carbohydrates and related molecules: 1, 1
- Alanine, aspartate and glutamate metabolism: 1, 1
- Starch and sucrose metabolism: 1, 2
- Cellulose Metabolism: 1, 0
- Other Amino Acid Metabolism: 1, 1
- Folate biosynthesis: 1, 1
- Fatty acid activation: 1, 2
- Glycine, serine and threonine metabolism: 1, 0
- One carbon pool by folate: 1, 0
- Butanoate metabolism: 1, 1
- Tyrosine metabolism: 1, 1
- Lipids: 1, 2
- Fatty acid elongation: 1, 2
- Laminarine Metabolism: 1, 2
- Nicotinate and nicotinamide metabolism: 1, 1
- Nitrite metabolism: 1, 1
- Aromatic Compound degradation: 1, 0
- Propanoate metabolism: 1, 0
- Vitamin B6 metabolism: 1, 1
- Pyridoxine Metabolism: 1, 1
- Oxidoreduction of electron transfer metabolites: 1, 0
- FUM transport: 1, 2
- Sulfur metabolism: 1, 0
- Lipopolysaccharide biosynthesis: 1, 1
- Cofactor and Prosthetic Group Metabolism: 1, 2
- Thiamine metabolism: 1, 0
- Tryptophan metabolism: 1, 1

Biomass reaction Biomass reaction: 0.000215957 10-Formyltetrahydrofolate + 0.497466 L-Alanine + 0.000215957 S-Adenosyl-L-methionine + 0.286451 L-Arginine + 0.233442 L-Asparagine + 0.233442 L-Aspartate + 52.4155 ATP + 0.00504062 Calcium + 0.00504062 Chloride + 0.000557809 Coenzyme A + 9.68419e-05 Co2+ + 0.129292 CTP + 0.000686609 Cu2+ + 0.0886878 L-Cysteine + 0.0253397 DATP + 0.0261638 DCTP + 0.0261638 DGTP + 0.0253397 DTTP + 0.000215957 Flavin adenine dinucleotide oxidized + 0.00650293 Fe2+ + 0.00756142 Fe3+ + 0.254849 L-Glutamine + 0.254849 L-Glutamate + 0.59329 Glycine + 0.208303 GTP + 47.0666 H2O + 0.0917461 L-Histidine + 0.281354 L-Isoleucine + 0.189029 Potassium + 0.436303 L-Leucine + 0.332324 L-Lysine + 0.148832 L-Methionine + 0.00840103 Magnesium + 0.000215957 5,10-Methylenetetrahydrofolate + 0.000669178 Mn2+ + 9.68419e-05 Menaquinol 8 + 0.00177318 Nicotinamide adenine dinucleotide + 0.000432883 Nicotinamide adenine dinucleotide phosphate + 0.179414 L-Phenylalanine + 0.214074 L-Proline + 0.000215957 Pyridoxal 5'-phosphate + 0.000215957 Riboflavin + 0.208977 L-Serine + 0.004201 Sulfate + 0.000215957 5,6,7,8-Tetrahydrofolate + 0.000215957 Thiamine diphosphate + 0.245675 L-Threonine + 0.0550478 L-Tryptophan + 0.133541 L-Tyrosine + 0.0968419 Undecaprenyl-diphospho-N-acetylmuramoyl-(N-acetylglucosamine)-L-ala-D-glu-meso-2,6-diaminopimeloyl-D-ala-D-ala + 0.139553 UTP + 0.409798 L-Valine + 0.000330231 Zinc => 52.2462 ADP + 52.2462 H+ + 52.242 Phosphate + 0.749462 Diphosphate